Organism: Fulvimarina endophytica. Proteins placed by automatic annotation (unreviewed entries).

Sub-pathway: AMP from IMP
Step 1 of 2: adenylosuccinate synthase (EC 6.3.4.4). Genes: purA (DYI37_12595, A0A371X0P2)
  IMP + L-aspartate + GTP = N(6)-(1,2-dicarboxyethyl)-AMP + GDP + phosphate + 2 H(+) [RHEA:15753]
Step 2 of 2: adenylosuccinate lyase (EC 4.3.2.2). Genes: DYI37_14265 (A0A371X233)
  N(6)-(1,2-dicarboxyethyl)-AMP = fumarate + AMP [RHEA:16853]
  (2S)-2-[5-amino-1-(5-phospho-beta-D-ribosyl)imidazole-4-carboxamido]succinate = 5-amino-1-(5-phospho-beta-D-ribosyl)imidazole-4-carboxamide + fumarate [RHEA:23920]

Pathway: AMP biosynthesis via de novo pathway (purine metabolism) in Fulvimarina endophytica.
